Mureine biosynthesis in Priestia aryabhattai K13

Genome GCF_002688605.1 (Bacilli); 11 of 11 orthologous groups present.

- MurA, UDP-N-acetylglucosamine enolpyruvyl transferase (COG0766; EC 2.5.1.7): CR091_RS25235 (WP_028411990.1, 434 aa), CR091_RS25380 (WP_028411974.1, 428 aa)
- MurB, UDP-N-acetylmuramate dehydrogenase (COG0812; 1.3.1.98): CR091_RS20880 (WP_028411473.1, 301 aa)
- MurC, UDP-N-acetylmuramate-alanine ligase (COG0773; EC 6.3.2.8): CR091_RS23610 (WP_013059499.1, 433 aa)
- MurD, UDP-N-acetylmuramoylalanine-D-glutamate ligase (COG0771; EC 6.3.2.9): CR091_RS05040 (WP_014461310.1, 393 aa), CR091_RS20890 (WP_028411474.1, 449 aa)
- MurE, UDP-N-acetylmuramyl tripeptide synthase (COG0769; EC 6.3.2.13): CR091_RS10405 (WP_034265732.1, 499 aa), CR091_RS20900 (WP_028411475.1, 487 aa)
- MurF, UDP-N-acetylmuramyl pentapeptide synthase (COG0770; EC 6.3.2.10): CR091_RS01100 (WP_099000535.1, 460 aa)
- Rfe, UDP-N-acetylmuramyl pentapeptide phosphotransferase/UDP-N-acetylglucosamine-1-phosphate transferase (COG0472; EC 2.7.8.13): CR091_RS20895 (WP_013058961.1, 324 aa), CR091_RS25140 (WP_013059776.1, 350 aa)
- MurG, UDP-N-acetylglucosamine:LPS N-acetylglucosamine transferase (COG0707; EC 2.4.1.227): CR091_RS08210 (WP_099330819.1, 400 aa), CR091_RS14890 (WP_028412812.1, 377 aa), CR091_RS15190 (WP_028412762.1, 355 aa), CR091_RS24640 (WP_098627033.1, 375 aa)
- MurI, Glutamate racemase (COG0796; EC 5.1.1.3): CR091_RS23010 (WP_099331313.1, 264 aa)
- DdlA, D-alanine-D-alanine ligase (COG1181; EC 6.3.2.4): CR091_RS01095 (WP_013054995.1, 360 aa)
- Alr, Alanine racemase (COG0787; EC 5.1.1.1): CR091_RS01130 (WP_034327253.1, 396 aa)
